A KEGG organism pathway
Organism: Rosa chinensis (China rose) (Eukaryotes > Plants > Eudicots > Rose family)
The steps and any description are KEGG's general ones. This genome's genes are matched to them by orthology.

Reaction sequence 1 (genes listed for only part of it)
(1) (9Z,12Z,15Z)-Octadecatrienoic acid => 13(S)-HPOT. (9Z,12Z,15Z)-Octadecatrienoic acid + Oxygen <=> 13(S)-HPOT (R07869, EC 1.13.11.12). Catalysed by lipoxygenase: 112165115, 112166356, 112167842, 112167843, 112170539, 112175375, 112186516, 112190361, 112190371, 112191508, 112196726, 112197988.
(2) 13(S)-HPOT => (9Z,15Z)-(13S)-12,13-Epoxyoctadeca-9,11,15-trienoic acid. 13(S)-HPOT <=> (9Z,15Z)-(13S)-12,13-Epoxyoctadeca-9,11,15-trienoic acid + H2O (R07863, EC 4.2.1.92). Catalysed by hydroperoxide dehydratase: 112169957, 112170912, 112172188, 112172294, 112172343, 112173396, 112173678.
(3) (9Z,15Z)-(13S)-12,13-Epoxyoctadeca-9,11,15-trienoic acid <=> (9S,13S,15Z)-12-Oxophyto-10,15-dienoate (R03402, EC 5.3.99.6). Catalysed by allene oxide cyclase: 112180867, 112188761, 112197345.
(4) (9S,13S,15Z)-12-Oxophyto-10,15-dienoate => (9S,13S,15Z)-12-Oxo-10,11-dihydrophyto-15-enoate. (9S,13S,15Z)-12-Oxo-10,11-dihydrophyto-15-enoate + NADP+ <=> (9S,13S,15Z)-12-Oxophyto-10,15-dienoate + NADPH + H+ (R03401, EC 1.3.1.42). Catalysed by 12-oxophytodienoic acid reductase: 112176300, 112176301, 112176303, 112176850, 112178863, 112179337, 112186784, 112186785, 112188053, 112190372.
(5) (9S,13S,15Z)-12-Oxo-10,11-dihydrophyto-15-enoate => OPC8-CoA. ATP + (9S,13S,15Z)-12-Oxo-10,11-dihydrophyto-15-enoate + CoA <=> AMP + Diphosphate + OPC8-CoA (R07887, EC 6.2.1.-). Catalysed by OPC-8:0 CoA ligase 1: 112170142, 112174288.
(6) OPC8-CoA => trans-2-Enoyl-OPC8-CoA. OPC8-CoA + FAD <=> trans-2-Enoyl-OPC8-CoA + FADH2 (R07888, EC 1.3.3.6). Catalysed by acyl-CoA oxidase: 112178797, 112186191, 112187633, 112191485, 112192298, 112195067.
(7) trans-2-Enoyl-OPC8-CoA => 3-Oxo-OPC8-CoA. 3-Hydroxy-OPC8-CoA <=> trans-2-Enoyl-OPC8-CoA + H2O (R07889, EC 4.2.1.17). Catalysed by enoyl-CoA hydratase/3-hydroxyacyl-CoA dehydrogenase: 112184573, 112198295. Alternatively: 3-Hydroxy-OPC8-CoA + NAD+ <=> 3-Oxo-OPC8-CoA + NADH + H+ (R07890, EC 1.1.1.211, 1.1.1.35). Catalysed by enoyl-CoA hydratase/3-hydroxyacyl-CoA dehydrogenase: 112184573, 112198295.
(8) 3-Oxo-OPC8-CoA => OPC6-CoA. OPC6-CoA + Acetyl-CoA <=> CoA + 3-Oxo-OPC8-CoA (R07891, EC 2.3.1.16). Catalysed by acetyl-CoA acyltransferase 1: 112172686, 112200615.
(9) OPC6-CoA => trans-2-Enoyl-OPC6-CoA. OPC6-CoA + FAD <=> trans-2-Enoyl-OPC6-CoA + FADH2 (R07892, EC 1.3.3.6). Catalysed by acyl-CoA oxidase: 112178797, 112186191, 112187633, 112191485, 112192298, 112195067.
(10) trans-2-Enoyl-OPC6-CoA => 3-Oxo-OPC6-CoA. 3-Hydroxy-OPC6-CoA <=> trans-2-Enoyl-OPC6-CoA + H2O (R07893, EC 4.2.1.17). Catalysed by enoyl-CoA hydratase/3-hydroxyacyl-CoA dehydrogenase: 112184573, 112198295. Alternatively: 3-Hydroxy-OPC6-CoA + NAD+ <=> 3-Oxo-OPC6-CoA + NADH + H+ (R07894, EC 1.1.1.211, 1.1.1.35). Catalysed by enoyl-CoA hydratase/3-hydroxyacyl-CoA dehydrogenase: 112184573, 112198295.
(11) 3-Oxo-OPC6-CoA => OPC4-CoA. OPC4-CoA + Acetyl-CoA <=> CoA + 3-Oxo-OPC6-CoA (R07895, EC 2.3.1.16). Catalysed by acetyl-CoA acyltransferase 1: 112172686, 112200615.
(12) OPC4-CoA => trans-2-Enoyl-OPC4-CoA. OPC4-CoA + FAD <=> trans-2-Enoyl-OPC4-CoA + FADH2 (R07896, EC 1.3.3.6). Catalysed by acyl-CoA oxidase: 112178797, 112186191, 112187633, 112191485, 112192298, 112195067.
(13) trans-2-Enoyl-OPC4-CoA => 3-Oxo-OPC4-CoA. 3-Hydroxy-OPC4-CoA <=> trans-2-Enoyl-OPC4-CoA + H2O (R07897, EC 4.2.1.17). Catalysed by enoyl-CoA hydratase/3-hydroxyacyl-CoA dehydrogenase: 112184573, 112198295. Alternatively: 3-Hydroxy-OPC4-CoA + NAD+ <=> 3-Oxo-OPC4-CoA + NADH + H+ (R07898, EC 1.1.1.211, 1.1.1.35). Catalysed by enoyl-CoA hydratase/3-hydroxyacyl-CoA dehydrogenase: 112184573, 112198295.
(14) 3-Oxo-OPC4-CoA => (+)-7-Isojasmonic acid CoA. (+)-7-Isojasmonic acid CoA + Acetyl-CoA <=> CoA + 3-Oxo-OPC4-CoA (R07899, EC 2.3.1.16). Catalysed by acetyl-CoA acyltransferase 1: 112172686, 112200615.
(15) (+)-7-Isojasmonic acid CoA => (+)-7-Isojasmonic acid. Reaction R07902. No gene is listed for this step.

Further reactions
(9Z,12Z,15Z)-Octadecatrienoic acid => 9(S)-HPOT. (9Z,12Z,15Z)-Octadecatrienoic acid + Oxygen <=> 9(S)-HPOT (R07864, EC 1.13.11.12). Catalysed by lipoxygenase: 112165115, 112166356, 112167842, 112167843, 112170539, 112175375, 112186516, 112190361, 112190371, 112191508, 112196726, 112197988.
9(S)-HPOT => 9,10-EOT. 9(S)-HPOT <=> 9,10-EOT + H2O (R07865, EC 4.2.1.92). Catalysed by hydroperoxide dehydratase: 112169957, 112170912, 112172188, 112172294, 112172343, 112173396, 112173678.
9(S)-HPOT => 3,6-Nonadienal + 9-Oxononanoic acid. 9(S)-HPOT <=> 9-Oxononanoic acid + 3,6-Nonadienal (R07868). Catalysed by hydroperoxide lyase: 112186072.
13(S)-HPOT => 3-Hexenal + 12-Oxo-9(Z)-dodecenoic acid. 13(S)-HPOT <=> 12-Oxo-9(Z)-dodecenoic acid + 3-Hexenal (R07870). Catalysed by hydroperoxide lyase: 112186072.
3-Hexenal => 3-Hexenol. 3-Hexenal + NADH + H+ <=> 3-Hexenol + NAD+ (R10783, EC 1.1.1.1). Catalysed by alcohol dehydrogenase class-P: 112173795, 112173796, 112173798, 112173799, 112174501, 112176006, 112180413, 112180414, 112182499.
9-Hydroxy-12-oxo-10(E),15(Z)-octadecadienoic acid => 9-Hydroxy-12-oxo-15(Z)-octadecenoic acid. 9-Hydroxy-12-oxo-10(E),15(Z)-octadecadienoic acid + NADPH + H+ <=> 9-Hydroxy-12-oxo-15(Z)-octadecenoic acid + NADP+ (R12141, EC 1.3.1.-). Catalysed by chloroplastic oxoene reductase: 112169416, 112169417, 112172544, 112172865, 112172915, 112173667, 112174714.
(-)-Jasmonic acid => Methyl jasmonate. S-Adenosyl-L-methionine + (-)-Jasmonic acid <=> S-Adenosyl-L-homocysteine + Methyl jasmonate (R05759, EC 2.1.1.141). Catalysed by jasmonate O-methyltransferase: 112173074, 112174859, 112198388.
Phosphatidylcholine => (9Z,12Z,15Z)-Octadecatrienoic acid. Phosphatidylcholine + H2O <=> 1-Acyl-sn-glycero-3-phosphocholine + (9Z,12Z,15Z)-Octadecatrienoic acid (R07859, EC 3.1.1.4). Catalysed by secretory phospholipase A2: 112196106; TAG lipase / steryl ester hydrolase / phospholipase A2 / LPA acyltransferase: 112186325.
Phosphatidylcholine => (9Z,12Z,15Z)-Octadecatrienoic acid. Phosphatidylcholine + H2O <=> 2-Acyl-sn-glycero-3-phosphocholine + (9Z,12Z,15Z)-Octadecatrienoic acid (R07860, EC 3.1.1.32). Catalysed by phospholipase A1: 112171057; phospholipase A1: 112165245, 112191396.

This pathway is alpha-Linolenic acid metabolism - Rosa chinensis (China rose).
KEGG pathway rcn00592
Class: Metabolism > Lipid metabolism

Modules complete in this genome
Jasmonic acid biosynthesis (M00113)
